MapMan bin: Protein modification > phosphorylation > TKL protein kinase superfamily > protein kinase (PERK-related)
Species: Tripterygium wilfordii
Database: MapMan bin assignment (PLAZA 5.0)
Identifier: 18.4.1.32
Parent bin: Protein modification > phosphorylation > TKL protein kinase superfamily

Genes assigned to this bin (4):
TWI12G0313, TWI31G0227, TWI34G0814, TWI79G0251
